# Fatty acid elongation - Megalobrama amblycephala (Wuchang bream)
KEGG pathway mamb00062
Organism: Megalobrama amblycephala (Wuchang bream) (Eukaryotes > Animals > Fishes > Cypriniformes)
Derived from the reference map by orthology, which does not show that the pathway is active here.
Class: Metabolism > Lipid metabolism

## Fatty acid elongation in mitochondria (module M00085, complete in this genome)
1. Acyl-CoA + Acetyl-CoA => 3-Oxoacyl-CoA. Acyl-CoA + Acetyl-CoA <=> CoA + 3-Oxoacyl-CoA (R00391, EC 2.3.1.16). Catalysed by acetyl-CoA acyltransferase 2: acaa2 (125279346); acetyl-CoA acyltransferase: hadhb (125278518).
2. 3-Oxoacyl-CoA <=> (3S)-3-Hydroxyacyl-CoA. (3S)-3-Hydroxyacyl-CoA + NAD+ <=> 3-Oxoacyl-CoA + NADH + H+ (R01778, EC 1.1.1.211, 1.1.1.35). Catalysed by 3-hydroxyacyl-CoA dehydrogenase: hadh (125271929); enoyl-CoA hydratase / long-chain 3-hydroxyacyl-CoA dehydrogenase: hadhab (125269353), hadhaa (125278517).
3. (3S)-3-Hydroxyacyl-CoA <=> trans-2,3-Dehydroacyl-CoA. (3S)-3-Hydroxyacyl-CoA <=> trans-2,3-Dehydroacyl-CoA + H2O (R02685, EC 4.2.1.17). Catalysed by enoyl-CoA hydratase: echs1 (125276891); enoyl-CoA hydratase / long-chain 3-hydroxyacyl-CoA dehydrogenase: hadhab, hadhaa.
4. trans-2,3-Dehydroacyl-CoA => Acyl-CoA. Acyl-CoA + NADP+ <=> trans-2,3-Dehydroacyl-CoA + NADPH + H+ (R07162, EC 1.3.1.38). Catalysed by mitochondrial enoyl-[acyl-carrier protein] reductase / trans-2-enoyl-CoA reductase: mecr (125243629), 125278842.
5. From the substrate of step 1: Butanoyl-CoA + Acetyl-CoA => 3-Oxohexanoyl-CoA. Acetyl-CoA + Butanoyl-CoA <=> CoA + 3-Oxohexanoyl-CoA (R01177, EC 2.3.1.16). Catalysed by acetyl-CoA acyltransferase 2: acaa2; acetyl-CoA acyltransferase: hadhb.
6. 3-Oxohexanoyl-CoA <=> (S)-Hydroxyhexanoyl-CoA. (S)-Hydroxyhexanoyl-CoA + NAD+ <=> 3-Oxohexanoyl-CoA + NADH + H+ (R04748, EC 1.1.1.211, 1.1.1.35). Catalysed by 3-hydroxyacyl-CoA dehydrogenase: hadh; enoyl-CoA hydratase / long-chain 3-hydroxyacyl-CoA dehydrogenase: hadhab, hadhaa.
7. (S)-Hydroxyhexanoyl-CoA <=> trans-Hex-2-enoyl-CoA. (S)-Hydroxyhexanoyl-CoA <=> trans-Hex-2-enoyl-CoA + H2O (R04749, EC 4.2.1.17). Catalysed by enoyl-CoA hydratase: echs1; enoyl-CoA hydratase / long-chain 3-hydroxyacyl-CoA dehydrogenase: hadhab, hadhaa.
8. trans-Hex-2-enoyl-CoA => Hexanoyl-CoA. trans-Hex-2-enoyl-CoA + NADPH + H+ <=> Hexanoyl-CoA + NADP+ (R06985, EC 1.3.1.38). Catalysed by mitochondrial enoyl-[acyl-carrier protein] reductase / trans-2-enoyl-CoA reductase: mecr, 125278842.
9. Hexanoyl-CoA + Acetyl-CoA => 3-Oxooctanoyl-CoA. Hexanoyl-CoA + Acetyl-CoA <=> CoA + 3-Oxooctanoyl-CoA (R04747, EC 2.3.1.16). Catalysed by acetyl-CoA acyltransferase 2: acaa2; acetyl-CoA acyltransferase: hadhb.
10. 3-Oxooctanoyl-CoA <=> (S)-3-Hydroxyoctanoyl-CoA. (S)-3-Hydroxyoctanoyl-CoA + NAD+ <=> 3-Oxooctanoyl-CoA + NADH + H+ (R04745, EC 1.1.1.211, 1.1.1.35). Catalysed by 3-hydroxyacyl-CoA dehydrogenase: hadh; enoyl-CoA hydratase / long-chain 3-hydroxyacyl-CoA dehydrogenase: hadhab, hadhaa.
11. (S)-3-Hydroxyoctanoyl-CoA <=> trans-Oct-2-enoyl-CoA. (S)-3-Hydroxyoctanoyl-CoA <=> trans-Oct-2-enoyl-CoA + H2O (R04746, EC 4.2.1.17). Catalysed by enoyl-CoA hydratase: echs1; enoyl-CoA hydratase / long-chain 3-hydroxyacyl-CoA dehydrogenase: hadhab, hadhaa.
12. trans-Oct-2-enoyl-CoA => Octanoyl-CoA. Octanoyl-CoA + NADP+ <=> trans-Oct-2-enoyl-CoA + NADPH + H+ (R03776, EC 1.3.1.38). Catalysed by mitochondrial enoyl-[acyl-carrier protein] reductase / trans-2-enoyl-CoA reductase: mecr, 125278842.
13. Octanoyl-CoA + Acetyl-CoA => 3-Oxodecanoyl-CoA. Octanoyl-CoA + Acetyl-CoA <=> CoA + 3-Oxodecanoyl-CoA (R03778, EC 2.3.1.16). Catalysed by acetyl-CoA acyltransferase 2: acaa2; acetyl-CoA acyltransferase: hadhb.
14. 3-Oxodecanoyl-CoA <=> (S)-Hydroxydecanoyl-CoA. (S)-Hydroxydecanoyl-CoA + NAD+ <=> 3-Oxodecanoyl-CoA + NADH + H+ (R04743, EC 1.1.1.211, 1.1.1.35). Catalysed by 3-hydroxyacyl-CoA dehydrogenase: hadh; enoyl-CoA hydratase / long-chain 3-hydroxyacyl-CoA dehydrogenase: hadhab, hadhaa.
15. (S)-Hydroxydecanoyl-CoA <=> trans-Dec-2-enoyl-CoA. (S)-Hydroxydecanoyl-CoA <=> trans-Dec-2-enoyl-CoA + H2O (R04744, EC 4.2.1.17). Catalysed by enoyl-CoA hydratase: echs1; enoyl-CoA hydratase / long-chain 3-hydroxyacyl-CoA dehydrogenase: hadhab, hadhaa.
16. trans-Dec-2-enoyl-CoA => Decanoyl-CoA. Decanoyl-CoA + NADP+ <=> trans-Dec-2-enoyl-CoA + NADPH + H+ (R04753, EC 1.3.1.38). Catalysed by mitochondrial enoyl-[acyl-carrier protein] reductase / trans-2-enoyl-CoA reductase: mecr, 125278842.
17. Decanoyl-CoA + Acetyl-CoA => 3-Oxododecanoyl-CoA. Decanoyl-CoA + Acetyl-CoA <=> CoA + 3-Oxododecanoyl-CoA (R04742, EC 2.3.1.16). Catalysed by acetyl-CoA acyltransferase 2: acaa2; acetyl-CoA acyltransferase: hadhb.
18. 3-Oxododecanoyl-CoA <=> (S)-3-Hydroxydodecanoyl-CoA. (S)-3-Hydroxydodecanoyl-CoA + NAD+ <=> 3-Oxododecanoyl-CoA + NADH + H+ (R04741, EC 1.1.1.211, 1.1.1.35). Catalysed by 3-hydroxyacyl-CoA dehydrogenase: hadh; enoyl-CoA hydratase / long-chain 3-hydroxyacyl-CoA dehydrogenase: hadhab, hadhaa.
19. (S)-3-Hydroxydodecanoyl-CoA <=> 2-trans-Dodecenoyl-CoA. (S)-3-Hydroxydodecanoyl-CoA <=> 2-trans-Dodecenoyl-CoA + H2O (R04170, EC 4.2.1.17). Catalysed by enoyl-CoA hydratase: echs1; enoyl-CoA hydratase / long-chain 3-hydroxyacyl-CoA dehydrogenase: hadhab, hadhaa.
20. 2-trans-Dodecenoyl-CoA => Lauroyl-CoA. Lauroyl-CoA + NADP+ <=> 2-trans-Dodecenoyl-CoA + NADPH + H+ (R03856, EC 1.3.1.38). Catalysed by mitochondrial enoyl-[acyl-carrier protein] reductase / trans-2-enoyl-CoA reductase: mecr, 125278842.
21. Lauroyl-CoA + Acetyl-CoA => 3-Oxotetradecanoyl-CoA. Lauroyl-CoA + Acetyl-CoA <=> CoA + 3-Oxotetradecanoyl-CoA (R03858, EC 2.3.1.16). Catalysed by acetyl-CoA acyltransferase 2: acaa2; acetyl-CoA acyltransferase: hadhb.
22. 3-Oxotetradecanoyl-CoA <=> (S)-3-Hydroxytetradecanoyl-CoA. (S)-3-Hydroxytetradecanoyl-CoA + NAD+ <=> 3-Oxotetradecanoyl-CoA + NADH (R04739, EC 1.1.1.211, 1.1.1.35). Catalysed by 3-hydroxyacyl-CoA dehydrogenase: hadh; enoyl-CoA hydratase / long-chain 3-hydroxyacyl-CoA dehydrogenase: hadhab, hadhaa.
23. (S)-3-Hydroxytetradecanoyl-CoA <=> trans-Tetradec-2-enoyl-CoA. (S)-3-Hydroxytetradecanoyl-CoA <=> trans-Tetradec-2-enoyl-CoA + H2O (R04740, EC 4.2.1.17). Catalysed by enoyl-CoA hydratase: echs1; enoyl-CoA hydratase / long-chain 3-hydroxyacyl-CoA dehydrogenase: hadhab, hadhaa.
24. trans-Tetradec-2-enoyl-CoA => Tetradecanoyl-CoA. Tetradecanoyl-CoA + NADP+ <=> trans-Tetradec-2-enoyl-CoA + NADPH + H+ (R03989, EC 1.3.1.38). Catalysed by mitochondrial enoyl-[acyl-carrier protein] reductase / trans-2-enoyl-CoA reductase: mecr, 125278842.
25. Tetradecanoyl-CoA + Acetyl-CoA => 3-Oxopalmitoyl-CoA. Tetradecanoyl-CoA + Acetyl-CoA <=> CoA + 3-Oxopalmitoyl-CoA (R03991, EC 2.3.1.16). Catalysed by acetyl-CoA acyltransferase 2: acaa2; acetyl-CoA acyltransferase: hadhb.
26. 3-Oxopalmitoyl-CoA <=> (S)-3-Hydroxyhexadecanoyl-CoA. (S)-3-Hydroxyhexadecanoyl-CoA + NAD+ <=> 3-Oxopalmitoyl-CoA + NADH + H+ (R04737, EC 1.1.1.211, 1.1.1.35). Catalysed by 3-hydroxyacyl-CoA dehydrogenase: hadh; enoyl-CoA hydratase / long-chain 3-hydroxyacyl-CoA dehydrogenase: hadhab, hadhaa.
27. (S)-3-Hydroxyhexadecanoyl-CoA <=> trans-Hexadec-2-enoyl-CoA. (S)-3-Hydroxyhexadecanoyl-CoA <=> trans-Hexadec-2-enoyl-CoA + H2O (R04738, EC 4.2.1.17). Catalysed by enoyl-CoA hydratase: echs1; enoyl-CoA hydratase / long-chain 3-hydroxyacyl-CoA dehydrogenase: hadhab, hadhaa.
28. trans-Hexadec-2-enoyl-CoA => Palmitoyl-CoA. Palmitoyl-CoA + NADP+ <=> trans-Hexadec-2-enoyl-CoA + NADPH + H+ (R01278, EC 1.3.1.38). Catalysed by mitochondrial enoyl-[acyl-carrier protein] reductase / trans-2-enoyl-CoA reductase: mecr, 125278842.

## Further reactions
  Palmitoyl-CoA => Hexadecanoic acid. Palmitoyl-CoA + H2O <=> CoA + Hexadecanoic acid (R01274, EC 3.1.2.2, 3.1.2.22). Catalysed by acyl-coenzyme A thioesterase 1/2/4: acot19 (125247750), 125275548, 125277810, 125277968, 125277970; palmitoyl-protein thioesterase: ppt1 (125275077), ppt2b (125275339); acyl-coenzyme A thioesterase 7: acot7 (125280321).
  Malonyl-CoA + Very-long-chain acyl-CoA => Very-long-chain 3-oxoacyl-CoA. Very-long-chain acyl-CoA + Malonyl-CoA <=> Very-long-chain 3-oxoacyl-CoA + CO2 + CoA (R10825, EC 2.3.1.199). Catalysed by elongation of very long chain fatty acids protein 6: elovl6 (125259130), elovl6l (125276806); elongation of very long chain fatty acids protein 2: elovl2 (125258391); elongation of very long chain fatty acids protein 5: elovl5 (125277509); elongation of very long chain fatty acids protein 1: elovl1a (125251666), elovl1b (125276045); elongation of very long chain fatty acids protein 4: elovl4a (125243429), elovl8a (125251320), elovl4b (125259753), elovl8b (125279759); elongation of very long chain fatty acids protein 7: elovl7b (125262532), elovl7a (125279426).
  Very-long-chain 3-oxoacyl-CoA => Very-long-chain (3R)-3-hydroxyacyl-CoA. Very-long-chain (3R)-3-hydroxyacyl-CoA + NADP+ <=> Very-long-chain 3-oxoacyl-CoA + NADPH + H+ (R10826, EC 1.1.1.330). Catalysed by 17beta-estradiol 17-dehydrogenase / very-long-chain 3-oxoacyl-CoA reductase: hsd17b12a (125247486), hsd17b12b (125265113), hsd20b2 (125266957).
  Very-long-chain (3R)-3-hydroxyacyl-CoA => Very-long-chain trans-2,3-dehydroacyl-CoA. Very-long-chain (3R)-3-hydroxyacyl-CoA <=> Very-long-chain trans-2,3-dehydroacyl-CoA + H2O (R10827, EC 4.2.1.134). Catalysed by very-long-chain (3R)-3-hydroxyacyl-CoA dehydratase: hacd3 (125254196), hacd4 (125265475), hacd1 (125265862), hacd2 (125270202).
  Very-long-chain trans-2,3-dehydroacyl-CoA => Long-chain acyl-CoA. Very-long-chain acyl-CoA + NADP+ <=> Very-long-chain trans-2,3-dehydroacyl-CoA + NADPH + H+ (R10828, EC 1.3.1.93). Catalysed by very-long-chain enoyl-CoA reductase: tecrl2b (125251117), tecra (125255757), tecrl2a (125258034), tecrb (125278130).
  Long-chain acyl-CoA => Long-chain fatty acid. Long-chain acyl-CoA + H2O <=> Long-chain fatty acid + CoA (R09450, EC 3.1.2.2). Catalysed by acyl-coenzyme A thioesterase 1/2/4: acot19, 125275548, 125277810, 125277968, 125277970; acyl-coenzyme A thioesterase THEM4: them4 (125243411); acyl-coenzyme A thioesterase 7: acot7; acyl-coenzyme A thioesterase MBLAC2: mblac2 (125267478).

## Modules complete in this genome
  Fatty acid elongation in endoplasmic reticulum (M00415)
  Fatty acid elongation in mitochondria (M00085)
